MapMan bin: RNA biosynthesis > RNA polymerase II-dependent transcription > transcription elongation
Species: Cardamine hirsuta
Database: MapMan bin assignment (PLAZA 5.0)
Identifier: 15.3.5
Parent bin: RNA biosynthesis > RNA polymerase II-dependent transcription
Child terms with annotated genes: RNA biosynthesis > RNA polymerase II-dependent transcription > transcription elongation > PAF1C transcription initiation and elongation complex (7); RNA biosynthesis > RNA polymerase II-dependent transcription > transcription elongation > ELONGATOR transcription elongation complex (7); RNA biosynthesis > RNA polymerase II-dependent transcription > transcription elongation > SPT4-SPT5 transcription elongation complex (4); RNA biosynthesis > RNA polymerase II-dependent transcription > transcription elongation > SPT6-IWS1 transcription elongation complex (4); RNA biosynthesis > RNA polymerase II-dependent transcription > transcription elongation > regulatory protein (MINIYO) (1); RNA biosynthesis > RNA polymerase II-dependent transcription > transcription elongation > TFIIs transcription elongation factor (1)

RNA biosynthesis > RNA polymerase II-dependent transcription > transcription elongation > PAF1C transcription initiation and elongation complex (7):
- CARHR052180
- CARHR074670
- CARHR098480
- CARHR103800
- CARHR103810
- CARHR237730
- CARHR274840

RNA biosynthesis > RNA polymerase II-dependent transcription > transcription elongation > ELONGATOR transcription elongation complex (7):
CARHR014240 CARHR039570 CARHR085780 CARHR109010 CARHR199760 CARHR258210 CARHR261110

RNA biosynthesis > RNA polymerase II-dependent transcription > transcription elongation > SPT4-SPT5 transcription elongation complex (4):
- CARHR278210
- CARHR204400
- CARHR128310
- CARHR259450

RNA biosynthesis > RNA polymerase II-dependent transcription > transcription elongation > SPT6-IWS1 transcription elongation complex (4):
CARHR031490, CARHR057100, CARHR225850, CARHR290430

RNA biosynthesis > RNA polymerase II-dependent transcription > transcription elongation > regulatory protein (MINIYO) (1):
CARHR294170

RNA biosynthesis > RNA polymerase II-dependent transcription > transcription elongation > TFIIs transcription elongation factor (1):
CARHR133240
